Organism: Pseudomonas kribbensis. Proteins placed by automatic annotation (unreviewed entries).

Other members. Genes: efp (DLD99_20090, A0A345RTR1)

Pathway: polypeptide chain elongation (protein biosynthesis) in Pseudomonas kribbensis.
